A KEGG organism pathway
Organism: Streptomyces kordofanensis (Prokaryotes > Bacteria > Actinomycetota > Streptomyces)
The steps and any description are KEGG's general ones. This genome's genes are matched to them by orthology.
Only part of this genome's gene assignments is listed here.

Genes:
ruvC (LUW75_21070): crossover junction endodeoxyribonuclease RuvC [K01159; EC 3.1.21.10]
polA (LUW75_19320): DNA polymerase I [K02335; EC 2.7.7.7]
dnaE (LUW75_19050): DNA polymerase III subunit alpha [K02337; EC 2.7.7.7]
dnaN (LUW75_12420): DNA polymerase III subunit beta [K02338; EC 2.7.7.7]
recA (LUW75_04390): recombination protein RecA [K03553]
recO (LUW75_17420): DNA repair protein RecO (recombination protein O) [K03584]
recN (LUW75_20060): DNA repair protein RecN (Recombination protein N) [K03631]
recG (LUW75_05125): ATP-dependent DNA helicase RecG [K03655; EC 5.6.2.4]

This pathway is Homologous recombination - Streptomyces kordofanensis.
KEGG pathway skor03440
Class: Genetic Information Processing > Replication and repair
